Organism: Digitaria exilis
Source: MapMan bin assignment (PLAZA 5.0)

Dehydrogenase (6):
Dexi9B01G0005250, Dexi5B01G0017810, Dexi7B01G0015140, Dexi7A01G0014250, Dexi9A01G0005470, Dexi5A01G0017510

MapMan bin: Nutrient uptake > nitrogen assimilation > glutamate deamination
Identifier: 25.1.5
Parent bin: Nutrient uptake > nitrogen assimilation
Child terms with annotated genes: Nutrient uptake > nitrogen assimilation > glutamate deamination > glutamate dehydrogenase (6)
